Nutrient uptake > sulfur assimilation > sulfate assimilation > ATP sulfurylase (APS)
Setaria viridis, MapMan bin assignment (PLAZA 5.0)

Identifier: 25.2.1.1
Parent bin: Nutrient uptake > sulfur assimilation > sulfate assimilation

Genes assigned to this bin (2):
- LOC117862786 (ATP sulfurylase 2)
- LOC117840214 (ATP-sulfurylase 3, chloroplastic)
